A KEGG organism pathway
Organism: Streptomyces viridifaciens (Prokaryotes > Bacteria > Actinomycetota > Streptomyces)
The steps and any description are KEGG's general ones. This genome's genes are matched to them by orthology.

[Reaction sequence 1]
1. 5-Phospho-alpha-D-ribose 1-diphosphate + L-Glutamine => 5-Phosphoribosylamine. 5-Phosphoribosylamine + Diphosphate + L-Glutamate <=> L-Glutamine + 5-Phospho-alpha-D-ribose 1-diphosphate + H2O (R01072, EC 2.4.2.14). Catalysed by amidophosphoribosyltransferase: CP971_15545.
2. 5-Phosphoribosylamine => 5'-Phosphoribosylglycinamide. ATP + 5-Phosphoribosylamine + Glycine <=> ADP + Orthophosphate + 5'-Phosphoribosylglycinamide (R04144, EC 6.3.4.13). Catalysed by phosphoribosylamine---glycine ligase: purD (CP971_16780).
3. 5'-Phosphoribosylglycinamide => 5'-Phosphoribosyl-N-formylglycinamide. 10-Formyltetrahydrofolate + 5'-Phosphoribosylglycinamide <=> Tetrahydrofolate + 5'-Phosphoribosyl-N-formylglycinamide (R04325, EC 2.1.2.2). Catalysed by phosphoribosylglycinamide formyltransferase 1: CP971_20125.
4. 5'-Phosphoribosyl-N-formylglycinamide => 2-(Formamido)-N1-(5'-phosphoribosyl)acetamidine. ATP + 5'-Phosphoribosyl-N-formylglycinamide + L-Glutamine + H2O <=> ADP + Orthophosphate + 2-(Formamido)-N1-(5'-phosphoribosyl)acetamidine + L-Glutamate (R04463, EC 6.3.5.3). Catalysed by phosphoribosylformylglycinamidine synthase subunit PurS: purS (CP971_16835); phosphoribosylformylglycinamidine synthase subunit PurQ / glutaminase: purQ (CP971_16840); phosphoribosylformylglycinamidine synthase subunit PurL: purL (CP971_16845).
5. 2-(Formamido)-N1-(5'-phosphoribosyl)acetamidine => Aminoimidazole ribotide. ATP + 2-(Formamido)-N1-(5'-phosphoribosyl)acetamidine <=> ADP + Orthophosphate + Aminoimidazole ribotide (R04208, EC 6.3.3.1). Catalysed by phosphoribosylformylglycinamidine cyclo-ligase: CP971_15540.
6. Aminoimidazole ribotide => 5-Carboxyamino-1-(5-phospho-D-ribosyl)imidazole. ATP + Aminoimidazole ribotide + HCO3- <=> ADP + Orthophosphate + 5-Carboxyamino-1-(5-phospho-D-ribosyl)imidazole (R07404, EC 6.3.4.18). Catalysed by 5-(carboxyamino)imidazole ribonucleotide synthase: CP971_20595.
7. 5-Carboxyamino-1-(5-phospho-D-ribosyl)imidazole <=> 1-(5-Phospho-D-ribosyl)-5-amino-4-imidazolecarboxylate (R07405, EC 5.4.99.18). Catalysed by 5-(carboxyamino)imidazole ribonucleotide mutase: purE (CP971_20600).
8. 1-(5-Phospho-D-ribosyl)-5-amino-4-imidazolecarboxylate <=> 1-(5'-Phosphoribosyl)-5-amino-4-(N-succinocarboxamide)-imidazole. ATP + 1-(5-Phospho-D-ribosyl)-5-amino-4-imidazolecarboxylate + L-Aspartate <=> ADP + Orthophosphate + 1-(5'-Phosphoribosyl)-5-amino-4-(N-succinocarboxamide)-imidazole (R04591, EC 6.3.2.6). Catalysed by phosphoribosylaminoimidazole-succinocarboxamide synthase: CP971_16795.
9. 1-(5'-Phosphoribosyl)-5-amino-4-(N-succinocarboxamide)-imidazole <=> 1-(5'-Phosphoribosyl)-5-amino-4-imidazolecarboxamide. 1-(5'-Phosphoribosyl)-5-amino-4-(N-succinocarboxamide)-imidazole <=> Fumarate + 1-(5'-Phosphoribosyl)-5-amino-4-imidazolecarboxamide (R04559, EC 4.3.2.2). Catalysed by adenylosuccinate lyase: CP971_04300.
10. 1-(5'-Phosphoribosyl)-5-amino-4-imidazolecarboxamide => 1-(5'-Phosphoribosyl)-5-formamido-4-imidazolecarboxamide. 10-Formyltetrahydrofolate + 1-(5'-Phosphoribosyl)-5-amino-4-imidazolecarboxamide <=> Tetrahydrofolate + 1-(5'-Phosphoribosyl)-5-formamido-4-imidazolecarboxamide (R04560, EC 2.1.2.3). Catalysed by phosphoribosylaminoimidazolecarboxamide formyltransferase / IMP cyclohydrolase: purH (CP971_20130).
11. 1-(5'-Phosphoribosyl)-5-formamido-4-imidazolecarboxamide <=> IMP. IMP + H2O <=> 1-(5'-Phosphoribosyl)-5-formamido-4-imidazolecarboxamide (R01127, EC 3.5.4.10). Catalysed by phosphoribosylaminoimidazolecarboxamide formyltransferase / IMP cyclohydrolase: purH.

[Reaction sequence 2]
1. IMP => Xanthosine 5'-phosphate. IMP + NAD+ + H2O <=> Xanthosine 5'-phosphate + NADH + H+ (R01130, EC 1.1.1.205). Catalysed by IMP dehydrogenase: guaB (CP971_19980), CP971_19985, CP971_28235.
2. Xanthosine 5'-phosphate => GMP. ATP + Xanthosine 5'-phosphate + Ammonia <=> AMP + Diphosphate + GMP (R01230, EC 6.3.5.2). Catalysed by GMP synthase (glutamine-hydrolysing): CP971_20030. Alternatively: ATP + Xanthosine 5'-phosphate + L-Glutamine + H2O <=> AMP + Diphosphate + GMP + L-Glutamate (R01231, EC 6.3.5.2). Catalysed by GMP synthase (glutamine-hydrolysing): CP971_20030.
3. GMP <=> GDP. ATP + GMP <=> ADP + GDP (R00332, EC 2.7.4.8). Catalysed by guanylate kinase: CP971_27370.
4. GDP <=> GTP. ATP + GDP <=> ADP + GTP (R00330, EC 2.7.4.6). Catalysed by nucleoside-diphosphate kinase: CP971_22560.

[Reaction sequence 3]
1. IMP => N6-(1,2-Dicarboxyethyl)-AMP. GTP + IMP + L-Aspartate <=> GDP + Orthophosphate + N6-(1,2-Dicarboxyethyl)-AMP (R01135, EC 6.3.4.4). Catalysed by adenylosuccinate synthase: CP971_15555.
2. N6-(1,2-Dicarboxyethyl)-AMP => AMP. N6-(1,2-Dicarboxyethyl)-AMP <=> Fumarate + AMP (R01083, EC 4.3.2.2). Catalysed by adenylosuccinate lyase: CP971_04300.
3. AMP <=> ADP. ATP + AMP <=> 2 ADP (R00127, EC 2.7.4.3). Catalysed by adenylate kinase: CP971_19805.
4. ADP <=> ATP. ATP + NDP <=> ADP + Nucleoside triphosphate (R00331, EC 2.7.4.6). Catalysed by nucleoside-diphosphate kinase: CP971_22560.

[Reaction sequence 4]
1. ADP => dADP. dADP + Thioredoxin disulfide + H2O <=> Thioredoxin + ADP (R02017, EC 1.17.4.1). Catalysed by ribonucleoside-diphosphate reductase alpha chain: CP971_10595, CP971_12380; ribonucleoside-diphosphate reductase beta chain: CP971_12385.
2. dADP <=> dATP. ATP + dADP <=> ADP + dATP (R01137, EC 2.7.4.6). Catalysed by nucleoside-diphosphate kinase: CP971_22560.
3. New starting compound: GDP => dGDP. dGDP + Thioredoxin disulfide + H2O <=> GDP + Thioredoxin (R02019, EC 1.17.4.1). Catalysed by ribonucleoside-diphosphate reductase alpha chain: CP971_10595, CP971_12380; ribonucleoside-diphosphate reductase beta chain: CP971_12385.
4. dGDP <=> dGTP. ATP + dGDP <=> ADP + dGTP (R01857, EC 2.7.4.6). Catalysed by nucleoside-diphosphate kinase: CP971_22560.
5. New starting compound: CDP => dCDP. dCDP + Thioredoxin disulfide + H2O <=> Thioredoxin + CDP (R02024, EC 1.17.4.1). Catalysed by ribonucleoside-diphosphate reductase alpha chain: CP971_10595, CP971_12380; ribonucleoside-diphosphate reductase beta chain: CP971_12385.
6. dCDP => dCTP. ATP + dCDP <=> ADP + dCTP (R02326, EC 2.7.4.6). Catalysed by nucleoside-diphosphate kinase: CP971_22560.
7. New starting compound: UDP => dUDP. dUDP + Thioredoxin disulfide + H2O <=> Thioredoxin + UDP (R02018, EC 1.17.4.1). Catalysed by ribonucleoside-diphosphate reductase alpha chain: CP971_10595, CP971_12380; ribonucleoside-diphosphate reductase beta chain: CP971_12385.
8. dUDP => dUTP. ATP + dUDP <=> ADP + dUTP (R02331, EC 2.7.4.6). Catalysed by nucleoside-diphosphate kinase: CP971_22560.

[Reaction sequence 5 (genes listed for only part of it)]
1. Xanthine => Urate. Reaction R02103 or R02107. No gene is listed for this step.
2. Urate => 5-Hydroxyisourate. Urate + Oxygen + H2O <=> 5-Hydroxyisourate + Hydrogen peroxide (R02106, EC 1.7.3.3). Catalysed by urate oxidase: pucL (CP971_05920).
3. 5-Hydroxyisourate => 5-Hydroxy-2-oxo-4-ureido-2,5-dihydro-1H-imidazole-5-carboxylate. 5-Hydroxyisourate + H2O <=> 5-Hydroxy-2-oxo-4-ureido-2,5-dihydro-1H-imidazole-5-carboxylate (R06601, EC 3.5.2.17). Catalysed by 5-hydroxyisourate hydrolase: uraH (CP971_05915).
4. 5-Hydroxy-2-oxo-4-ureido-2,5-dihydro-1H-imidazole-5-carboxylate => (S)-Allantoin. 5-Hydroxy-2-oxo-4-ureido-2,5-dihydro-1H-imidazole-5-carboxylate <=> (S)-Allantoin + CO2 (R06604, EC 4.1.1.97). Catalysed by 2-oxo-4-hydroxy-4-carboxy-5-ureidoimidazoline decarboxylase: uraD (CP971_05910), CP971_20225.
5. (S)-Allantoin <=> Allantoate. (S)-Allantoin + H2O <=> Allantoate (R02425, EC 3.5.2.5). Catalysed by allantoinase: allB (CP971_05880).
6. Allantoate <=> Urea. Allantoate + H2O <=> (S)-Ureidoglycolate + Urea (R02422, EC 3.5.3.4). Catalysed by allantoicase: alc (CP971_05875).

[Reaction sequence 6 (genes listed for only part of it)]
1. AMP => IMP. Reaction R00181. No gene is listed for this step.
2. IMP => Inosine. IMP + H2O <=> Inosine + Orthophosphate (R01126, EC 3.1.3.5). Catalysed by 5'-nucleotidase: CP971_14855; 5'-nucleotidase: CP971_21555.
3. From the substrate of step 1: AMP => Adenosine. AMP + H2O <=> Adenosine + Orthophosphate (R00183, EC 3.1.3.5). Catalysed by 5'-nucleotidase: CP971_14855; 5'-nucleotidase: CP971_21555.
4. Adenosine => Inosine. Adenosine + H2O <=> Inosine + Ammonia (R01560, EC 3.5.4.4). Catalysed by adenosine deaminase: CP971_19440, CP971_20295; purine-nucleoside/S-methyl-5'-thioadenosine phosphorylase / adenosine deaminase: pgeF (CP971_24670).
5. Inosine <=> Hypoxanthine. Inosine + Orthophosphate <=> Hypoxanthine + alpha-D-Ribose 1-phosphate (R01863, EC 2.4.2.1). Catalysed by purine-nucleoside phosphorylase: CP971_20385; purine-nucleoside/S-methyl-5'-thioadenosine phosphorylase / adenosine deaminase: pgeF.
6. Hypoxanthine => Xanthine. Reaction R01768 or R01769. No gene is listed for this step.
7. Xanthine => Urate. Reaction R02103 or R02107. No gene is listed for this step.

[Reaction sequence 7 (genes listed for only part of it)]
1. GMP => Guanosine. GMP + H2O <=> Guanosine + Orthophosphate (R01227, EC 3.1.3.5). Catalysed by 5'-nucleotidase: CP971_14855; 5'-nucleotidase: CP971_21555.
2. Guanosine <=> Guanine. Guanosine + Orthophosphate <=> Guanine + alpha-D-Ribose 1-phosphate (R02147, EC 2.4.2.1). Catalysed by purine-nucleoside phosphorylase: CP971_20385; purine-nucleoside/S-methyl-5'-thioadenosine phosphorylase / adenosine deaminase: pgeF.
3. Guanine => Xanthine. Reaction R01676. No gene is listed for this step.
4. Xanthine => Urate. Reaction R02103 or R02107. No gene is listed for this step.

[Further reactions]
D-Ribose 5-phosphate => 5-Phospho-alpha-D-ribose 1-diphosphate. ATP + D-Ribose 5-phosphate <=> AMP + 5-Phospho-alpha-D-ribose 1-diphosphate (R01049, EC 2.7.6.1). Catalysed by ribose-phosphate pyrophosphokinase: CP971_13495.
1-(5'-Phosphoribosyl)-5-amino-4-imidazolecarboxamide <=> 5-Amino-4-imidazolecarboxyamide. 1-(5'-Phosphoribosyl)-5-amino-4-imidazolecarboxamide + Diphosphate <=> 5-Amino-4-imidazolecarboxyamide + 5-Phospho-alpha-D-ribose 1-diphosphate (R04378, EC 2.4.2.7). Catalysed by adenine phosphoribosyltransferase: CP971_27145, CP971_28245.
Adenine => Hypoxanthine. Adenine + H2O <=> Hypoxanthine + Ammonia (R01244, EC 3.5.4.2). Catalysed by adenine deaminase: CP971_28840.
Hypoxanthine => IMP. IMP + Diphosphate <=> Hypoxanthine + 5-Phospho-alpha-D-ribose 1-diphosphate (R01132, EC 2.4.2.8). Catalysed by hypoxanthine phosphoribosyltransferase: hpt (CP971_14735).
Adenine <=> Deoxyadenosine. Deoxyadenosine + Orthophosphate <=> Adenine + 2-Deoxy-D-ribose 1-phosphate (R02557, EC 2.4.2.1). Catalysed by purine-nucleoside phosphorylase: CP971_20385.
dAMP <=> dADP. ATP + dAMP <=> ADP + dADP (R01547, EC 2.7.4.3). Catalysed by adenylate kinase: CP971_19805.
dAMP <=> Deoxyadenosine. dAMP + H2O <=> Deoxyadenosine + Orthophosphate (R02088, EC 3.1.3.5). Catalysed by 5'-nucleotidase: CP971_14855; 5'-nucleotidase: CP971_21555.
Deoxyadenosine => Deoxyinosine. Deoxyadenosine + H2O <=> Deoxyinosine + Ammonia (R02556, EC 3.5.4.4). Catalysed by adenosine deaminase: CP971_19440, CP971_20295.
Deoxyinosine <=> Hypoxanthine. Deoxyinosine + Orthophosphate <=> Hypoxanthine + 2-Deoxy-D-ribose 1-phosphate (R02748, EC 2.4.2.1). Catalysed by purine-nucleoside phosphorylase: CP971_20385.
AMP <=> Adenine. AMP + Diphosphate <=> Adenine + 5-Phospho-alpha-D-ribose 1-diphosphate (R00190, EC 2.4.2.7). Catalysed by adenine phosphoribosyltransferase: CP971_27145, CP971_28245.
Adenosine <=> AMP. ATP + Adenosine <=> ADP + AMP (R00185, EC 2.7.1.20). Catalysed by adenosine kinase: CP971_24310.
Adenosine <=> Adenine. Adenosine + Orthophosphate <=> Adenine + alpha-D-Ribose 1-phosphate (R01561, EC 2.4.2.1). Catalysed by purine-nucleoside phosphorylase: CP971_20385; purine-nucleoside/S-methyl-5'-thioadenosine phosphorylase / adenosine deaminase: pgeF.
Xanthine => Xanthosine 5'-phosphate. Xanthosine 5'-phosphate + Diphosphate <=> Xanthine + 5-Phospho-alpha-D-ribose 1-diphosphate (R02142, EC 2.4.2.8). Catalysed by hypoxanthine phosphoribosyltransferase: hpt.
Xanthosine 5'-phosphate => Xanthosine. Xanthosine 5'-phosphate + H2O <=> Xanthosine + Orthophosphate (R02719, EC 3.1.3.5). Catalysed by 5'-nucleotidase: CP971_14855; 5'-nucleotidase: CP971_21555.
Xanthosine <=> Xanthine. Xanthosine + Orthophosphate <=> Xanthine + alpha-D-Ribose 1-phosphate (R02297, EC 2.4.2.1). Catalysed by purine-nucleoside phosphorylase: CP971_20385.
Urea => HCO3- + Ammonia. Urea + 2 H2O <=> HCO3- + 2 Ammonia (R13420, EC 3.5.1.5). Catalysed by urease subunit alpha: ureC (CP971_06970), CP971_25525; urease subunit beta: CP971_06975; urease subunit gamma: CP971_06985; urease subunit gamma/beta: CP971_25530.
Carbamoyl phosphate => HCO3- + Ammonia. ATP + Ammonia + HCO3- <=> ADP + Carbamoyl phosphate + H2O (R00150, EC 2.7.2.2). Catalysed by carbamate kinase: CP971_01290.
ADP => P1,P4-Bis(5'-adenosyl)tetraphosphate. ADP + ATP <=> Orthophosphate + P1,P4-Bis(5'-adenosyl)tetraphosphate (R00126, EC 2.7.7.53). Catalysed by ATP adenylyltransferase: CP971_27050.
ATP => 3',5'-Cyclic AMP. ATP <=> 3',5'-Cyclic AMP + Diphosphate (R00089, EC 4.6.1.1). Catalysed by adenylate cyclase: CP971_20435.
3',5'-Cyclic AMP => AMP. 3',5'-Cyclic AMP + H2O <=> AMP (R00191, EC 3.1.4.53). Catalysed by 3',5'-cyclic-AMP phosphodiesterase: CP971_03130, CP971_04560.
GMP => IMP. IMP + Ammonia + NADP+ <=> GMP + NADPH + H+ (R01134, EC 1.7.1.7). Catalysed by GMP reductase: CP971_28480.
Guanine => GMP. GMP + Diphosphate <=> Guanine + 5-Phospho-alpha-D-ribose 1-diphosphate (R01229, EC 2.4.2.8). Catalysed by hypoxanthine phosphoribosyltransferase: hpt.
dGTP => dGMP. dGTP + H2O <=> dGMP + Diphosphate (R01855, EC 3.6.1.-). Catalysed by XTP/dITP diphosphohydrolase: rdgB (CP971_21270).
dGMP <=> Deoxyguanosine. dGMP + H2O <=> Deoxyguanosine + Orthophosphate (R01968, EC 3.1.3.5). Catalysed by 5'-nucleotidase: CP971_14855; 5'-nucleotidase: CP971_21555.
dGMP <=> dGDP. ATP + dGMP <=> ADP + dGDP (R02090, EC 2.7.4.8). Catalysed by guanylate kinase: CP971_27370.
N6-Succino-2-amino-2'-deoxyadenylate => dZMP. N6-Succino-2-amino-2'-deoxyadenylate <=> dZMP + Fumarate (R12851, EC 4.3.2.2). Catalysed by adenylosuccinate lyase: CP971_04300.
dZMP => dZDP. dZMP + ATP <=> dZDP + ADP (R12852, EC 2.7.4.8). Catalysed by guanylate kinase: CP971_27370.
dZDP => dZTP. dZDP + ATP <=> dZTP + ADP (R12853, EC 2.7.4.6). Catalysed by nucleoside-diphosphate kinase: CP971_22560.
Deoxyguanosine <=> Guanine. Deoxyguanosine + Orthophosphate <=> Guanine + 2-Deoxy-D-ribose 1-phosphate (R01969, EC 2.4.2.1). Catalysed by purine-nucleoside phosphorylase: CP971_20385.
dGTP => Deoxyguanosine. dGTP + H2O <=> Deoxyguanosine + Triphosphate (R01856, EC 3.1.5.1). Catalysed by dGTPase: CP971_23105.
GTP => Guanosine 3'-diphosphate 5'-triphosphate. ATP + GTP <=> AMP + Guanosine 3'-diphosphate 5'-triphosphate (R00429, EC 2.7.6.5). Catalysed by GTP diphosphokinase / guanosine-3',5'-bis(diphosphate) 3'-diphosphatase: CP971_10650, CP971_27150.
Guanosine 3'-diphosphate 5'-triphosphate <=> Guanosine 3',5'-bis(diphosphate). Guanosine 3'-diphosphate 5'-triphosphate + H2O <=> Guanosine 3',5'-bis(diphosphate) + Orthophosphate (R03409, EC 3.6.1.11, 3.6.1.40). Catalysed by exopolyphosphatase / guanosine-5'-triphosphate,3'-diphosphate pyrophosphatase: CP971_13380, CP971_18765.
Guanosine 3',5'-bis(diphosphate) <=> GDP. Guanosine 3',5'-bis(diphosphate) + H2O <=> GDP + Diphosphate (R00336, EC 3.1.7.2). Catalysed by GTP diphosphokinase / guanosine-3',5'-bis(diphosphate) 3'-diphosphatase: CP971_10650, CP971_27150.
GTP => 3',5'-Cyclic GMP. GTP <=> 3',5'-Cyclic GMP + Diphosphate (R00434, EC 4.6.1.1). Catalysed by adenylate cyclase: CP971_20435.
IDP <=> ITP. ATP + IDP <=> ADP + ITP (R00722, EC 2.7.4.6). Catalysed by nucleoside-diphosphate kinase: CP971_22560.
ITP => IMP. ITP + H2O <=> IMP + Diphosphate (R00720, EC 3.6.1.66). Catalysed by XTP/dITP diphosphohydrolase: rdgB.
alpha-D-Ribose 1-phosphate <=> D-Ribose 5-phosphate (R01057, EC 5.4.2.2). Catalysed by phosphoglucomutase: CP971_00770.
XTP => Xanthosine 5'-phosphate. XTP + H2O <=> Xanthosine 5'-phosphate + Diphosphate (R02720, EC 3.6.1.66). Catalysed by XTP/dITP diphosphohydrolase: rdgB.
dIDP <=> dITP. ATP + dIDP <=> ADP + dITP (R03530, EC 2.7.4.6). Catalysed by nucleoside-diphosphate kinase: CP971_22560.
dITP => 2'-Deoxyinosine 5'-phosphate. dITP + H2O <=> 2'-Deoxyinosine 5'-phosphate + Diphosphate (R03531, EC 3.6.1.66). Catalysed by XTP/dITP diphosphohydrolase: rdgB.
2',3'-Cyclic AMP => 3'-AMP. 2',3'-Cyclic AMP + H2O <=> 3'-AMP (R03537, EC 3.1.4.16). Catalysed by 2',3'-cyclic-nucleotide 2'-phosphodiesterase / 3'-nucleotidase: CP971_25000.
3'-AMP => Adenosine. 3'-AMP + H2O <=> Adenosine + Orthophosphate (R01562, EC 3.1.3.6). Catalysed by 2',3'-cyclic-nucleotide 2'-phosphodiesterase / 3'-nucleotidase: CP971_25000.
2',3'-Cyclic GMP => Guanosine 3'-phosphate. 2',3'-Cyclic GMP + H2O <=> Guanosine 3'-phosphate (R05135, EC 3.1.4.16). Catalysed by 2',3'-cyclic-nucleotide 2'-phosphodiesterase / 3'-nucleotidase: CP971_25000.
Guanosine 3'-phosphate => Guanosine. Guanosine 3'-phosphate + H2O <=> Guanosine + Orthophosphate (R02148, EC 3.1.3.6). Catalysed by 2',3'-cyclic-nucleotide 2'-phosphodiesterase / 3'-nucleotidase: CP971_25000.
Sulfate => Adenylyl sulfate. ATP + Sulfate <=> Diphosphate + Adenylyl sulfate (R00529, EC 2.7.7.4). Catalysed by sulfate adenylyltransferase subunit 1: CP971_25405; sulfate adenylyltransferase subunit 2: cysD (CP971_25410).
Adenylyl sulfate => 3'-Phosphoadenylyl sulfate. ATP + Adenylyl sulfate <=> ADP + 3'-Phosphoadenylyl sulfate (R00509, EC 2.7.1.25). Catalysed by adenylylsulfate kinase: cysC (CP971_25415).
Adenylyl sulfate => P1,P4-Bis(5'-adenosyl)tetraphosphate. Adenylyl sulfate + ATP <=> Sulfate + P1,P4-Bis(5'-adenosyl)tetraphosphate (R01618, EC 2.7.7.53). Catalysed by ATP adenylyltransferase: CP971_27050.

This pathway is Purine metabolism - Streptomyces viridifaciens.
KEGG pathway svr00230
Class: Metabolism > Nucleotide metabolism

[Modules complete in this genome]
De novo purine biosynthesis, PRPP + glutamine => IMP (M00048)
Adenine ribonucleotide biosynthesis, IMP => ADP,ATP (M00049)
Guanine ribonucleotide biosynthesis, IMP => GDP,GTP (M00050)
Deoxyribonucleotide biosynthesis, ADP/GDP/CDP/UDP => dATP/dGTP/dCTP/dUTP (M00053)
PRPP biosynthesis, ribose-5P => PRPP (M00005)
